Organism: Zea mays
Source: MapMan bin assignment (PLAZA 5.0)

Genes assigned to this bin (2):
- LOC103630072 (FACT complex subunit SSRP1-B)
- LOC542007 (SSRP1 protein)

MapMan bin: Chromatin organisation > histone chaperone activities > FACT histone chaperone complex > component SSRP
Identifier: 12.2.2.2
Parent bin: Chromatin organisation > histone chaperone activities > FACT histone chaperone complex
